EMBL GEMs Yaniella halotolerans DSM 15476: Reactions with no subsystem
Organism: Yaniella halotolerans DSM 15476
20 reactions and 13 genes.

reaction | equation | compartment | EC | gene rule | PMID
ASR2: Arsenate reductase (thioredoxin) | Arsenate + Reduced thioredoxin => Arsenite + H2O + Oxidized thioredoxin | cytosol | 1.20.4.4 | WP_022871324.1 | -
CMLDC: 4 carboxymuconolactone decarboxylase | 4-Carboxymuconolactone => CO2 + H+ + 5-Oxo-4,5-dihydrofuran-2-acetate | cytosol | 4.1.1.44 | WP_022869375.1 | -
ECOAH5_2: 3 hydroxyacyl CoA dehydratase  3 hydroxydodecanoyl CoA | (S)-3-Hydroxydodecanoyl-CoA <=> H2O + Trans Dodec 2 enoyl CoA | cytosol | - | WP_022869889.1 or WP_022870368.1 | -
HACD1_2: 3 hydroxyacyl CoA dehydrogenase  acetoacetyl CoA | Acetoacetyl-CoA + H+ + NADH <=> NAD+ + S 3 Hydroxybutyryl CoA | cytosol | - | WP_022870370.1 | -
ECOAH1_2: 3 hydroxyacyl CoA dehydratase  3 hydroxybutanoyl CoA | S 3 Hydroxybutyryl CoA <=> Crotonoyl-CoA + H2O | cytosol | - | WP_022869889.1 or WP_022870368.1 | -
HOPNTAL3 | 4-Hydroxy-2-oxopentanoate => Acetaldehyde + Pyruvate | cytosol | 4.1.3.39 | - | -
KARA1i: Acetohydroxy acid isomeroreductase | (S)-2-Acetolactate + H+ + NADPH => (R)-2,3-Dihydroxy-3-methylbutanoate + NADP+ | cytosol | 1.1.1.86 | WP_022871572.1 | -
KAT2: 3-ketoacyl-CoA thiolase | 3-Oxohexanoyl-CoA + CoA => Acetyl-CoA + Butanoyl-CoA | cytosol | 2.3.1.9 | WP_022869618.1 or WP_022870797.1 | -
HMGCOASi: Hydroxymethylglutaryl CoA synthase (ir) | Acetoacetyl-CoA + Acetyl-CoA + H2O => CoA + H+ + Hydroxymethylglutaryl CoA | cytosol | 2.3.3.10 | WP_022869531.1 | -
HMGCOARi: Hydroxymethylglutaryl CoA reductase (ir) | 2 H+ + 2 NADPH + Hydroxymethylglutaryl CoA => CoA + 2 NADP+ + R Mevalonate | cytosol | 1.1.1.34 | WP_022869532.1 | -
KAT3: 3-ketoacyl-CoA thiolase | 3-Oxooctanoyl-CoA + CoA => Acetyl-CoA + Hexanoyl-CoA (n-C6:0CoA) | cytosol | 2.3.1.9 | WP_022869618.1 or WP_022870797.1 | -
KAT4: 3-ketoacyl-CoA thiolase | 3-Oxodecanoyl-CoA + CoA => Acetyl-CoA + Octanoyl-CoA (n-C8:0CoA) | cytosol | 2.3.1.9 | WP_022869618.1 or WP_022870797.1 | -
KAT5: 3-ketoacyl-CoA thiolase | 3-Oxododecanoyl-CoA + CoA => Acetyl-CoA + Decanoyl-CoA (n-C10:0CoA) | cytosol | 2.3.1.9 | WP_022869618.1 or WP_022870797.1 | -
KAT6: 3-ketoacyl-CoA thiolase | 3-Oxotetradecanoyl-CoA + CoA => Acetyl-CoA + Dodecanoyl-CoA (n-C12:0CoA) | cytosol | 2.3.1.9 | WP_022869618.1 or WP_022870797.1 | -
KAT7: 3-ketoacyl-CoA thiolase | 3-Oxohexadecanoyl-CoA + CoA => Acetyl-CoA + Tetradecanoyl-CoA (n-C14:0CoA) | cytosol | 2.3.1.9 | WP_022869618.1 or WP_022870797.1 | -
KDOCT | CTP + 3-Deoxy-D-manno-2-octulosonate => CMP-3-deoxy-D-manno-octulosonate + Diphosphate | cytosol | 2.7.7.38 | - | -
NCTPPRT: Nicotinate phosphoribosyltransferase | Nicotinate D-ribonucleotide + Diphosphate <=> H+ + Nicotinate + 5-Phospho-alpha-D-ribose 1-diphosphate | cytosol | - | WP_040895757.1 | -
PGK_1: Phosphoglycerate kinase | 3-Phospho-D-glyceroyl phosphate + ADP <=> 3-Phospho-D-glycerate + ATP | cytosol | - | WP_022870828.1 | -
PGM_1: Phosphoglycerate mutase | 3-Phospho-D-glycerate <=> D-Glycerate 2-phosphate | cytosol | 5.4.2.12 | WP_022871407.1 | -
Growth: Biomass reaction | 0.000215957 10-Formyltetrahydrofolate + 0.497466 L-Alanine + 0.000215957 S-Adenosyl-L-methionine + 0.286451 L-Arginine + 0.233442 L-Asparagine + 0.233442 L-Aspartate + 52.4155 ATP + 0.00504062 Calcium + 0.00504062 Chloride + 0.000557809 CoA + 9.68419e-05 Co2+ + 0.129292 CTP + 0.000686609 Cu2+ + 0.0886878 L-Cysteine + 0.0253397 DATP + 0.0261638 DCTP + 0.0261638 DGTP + 0.0253397 DTTP + 0.000215957 FAD + 0.00650293 Fe2+ + 0.00756142 Fe3+ + 0.254849 L-Glutamine + 0.254849 L-Glutamate + 0.59329 Glycine + 0.208303 GTP + 47.0666 H2O + 0.0917461 L-Histidine + 0.281354 L-Isoleucine + 0.189029 Potassium + 0.436303 L-Leucine + 0.332324 L-Lysine + 0.148832 L-Methionine + 0.00840103 Magnesium + 0.000215957 5,10-Methylenetetrahydrofolate + 0.000669178 Mn2+ + 9.68419e-05 Menaquinol 8 + 0.00177318 NAD+ + 0.000432883 NADP+ + 0.179414 L-Phenylalanine + 0.214074 L-Proline + 0.000215957 Pyridoxal 5'-phosphate + 0.000215957 Riboflavin + 0.208977 L-Serine + 0.004201 Sulfate + 0.000215957 5,6,7,8-Tetrahydrofolate + 0.000215957 Thiamine diphosphate + 0.245675 L-Threonine + 0.0550478 L-Tryptophan + 0.133541 L-Tyrosine + 0.0968419 Undecaprenyl-diphospho-N-acetylmuramoyl-(N-acetylglucosamine)-L-ala-D-glu-meso-2,6-diaminopimeloyl-D-ala-D-ala + 0.139553 UTP + 0.409798 L-Valine + 0.000330231 Zinc => 52.2462 ADP + 52.2462 H+ + 52.242 Phosphate + 0.749462 Diphosphate | cytosol | - | - | -